O-Antigen nucleotide sugar biosynthesis - Pteronotus mesoamericanus (Parnell's mustached bat)
KEGG pathway ppam00541
Organism: Pteronotus mesoamericanus (Parnell's mustached bat) (Eukaryotes > Animals > Mammals > Chiroptera)
The steps and any description are KEGG's general ones. This genome's genes are matched to them by orthology.
Class: Metabolism > Glycan biosynthesis and metabolism

CMP-Neu5Ac/Neu5Gc biosynthesis, animals, UDP-GlcNAc => CMP-Neu5Ac => CMP-Neu5Gc (module M00955, complete in this genome):
Step 1: UDP-N-acetyl-alpha-D-glucosamine => N-Acetyl-D-mannosamine. UDP-N-acetyl-alpha-D-glucosamine + H2O <=> N-Acetyl-D-mannosamine + UDP (R00414, EC 3.2.1.183). Catalysed by bifunctional UDP-N-acetylglucosamine 2-epimerase / N-acetylmannosamine kinase: GNE (129079420).
Step 2: N-Acetyl-D-mannosamine => N-Acetyl-D-mannosamine 6-phosphate. ATP + N-Acetyl-D-mannosamine <=> ADP + N-Acetyl-D-mannosamine 6-phosphate (R02705, EC 2.7.1.60). Catalysed by bifunctional UDP-N-acetylglucosamine 2-epimerase / N-acetylmannosamine kinase: GNE.
Step 3: N-Acetyl-D-mannosamine 6-phosphate <=> N-Acetylneuraminate 9-phosphate. N-Acetylneuraminate 9-phosphate + Orthophosphate <=> N-Acetyl-D-mannosamine 6-phosphate + Phosphoenolpyruvate + H2O (R04435, EC 2.5.1.56, 2.5.1.57). Catalysed by sialic acid synthase: NANS (129079673).
Step 4: N-Acetylneuraminate 9-phosphate => N-Acetylneuraminate. N-Acetylneuraminate 9-phosphate + H2O <=> N-Acetylneuraminate + Orthophosphate (R01805, EC 3.1.3.29). Catalysed by N-acylneuraminate-9-phosphatase: NANP (129081791).
Step 5: N-Acetylneuraminate <=> CMP-N-acetylneuraminate. CTP + N-Acetylneuraminate <=> Diphosphate + CMP-N-acetylneuraminate (R01117, EC 2.7.7.43). Catalysed by N-acylneuraminate/3-deoxy-D-glycero-D-galacto-nononate cytidylyltransferase: CMAS (129084977).
Step 6: CMP-N-acetylneuraminate => CMP-N-glycoloylneuraminate. CMP-N-acetylneuraminate + 2 Ferrocytochrome b5 + Oxygen + 2 H+ <=> CMP-N-glycoloylneuraminate + 2 Ferricytochrome b5 + H2O (R01115, EC 1.14.18.2). Catalysed by CMP-N-acetylneuraminate monooxygenase: 129063924.

GDP-L-Fuc biosynthesis, GDP-Man => GDP-L-Fuc (module M01016, complete in this genome):
Step 1: GDP-mannose => GDP-4-dehydro-6-deoxy-D-mannose. GDP-mannose <=> GDP-4-dehydro-6-deoxy-D-mannose + H2O (R00888, EC 4.2.1.47). Catalysed by GDPmannose 4,6-dehydratase: GMDS (129085553).
Step 2: GDP-4-dehydro-6-deoxy-D-mannose => GDP-L-fucose. GDP-L-fucose + NADP+ <=> GDP-4-dehydro-6-deoxy-D-mannose + NADPH + H+ (R05692, EC 1.1.1.271). Catalysed by GDP-L-fucose synthase: GFUS (129084103).

Further reactions:
UDP-glucose => UDP-glucuronate. UDP-glucose + H2O + 2 NAD+ <=> UDP-glucuronate + 2 NADH + 2 H+ (R00286, EC 1.1.1.22). Catalysed by UDPglucose 6-dehydrogenase: UGDH (129077586).
dTDP-glucose => dTDP-4-oxo-6-deoxy-D-glucose. dTDP-glucose <=> dTDP-4-oxo-6-deoxy-D-glucose + H2O (R06513, EC 4.2.1.46). Catalysed by dTDP-glucose 4,6-dehydratase: TGDS (129080932).
D-Mannose 6-phosphate => 3-Deoxy-D-glycero-D-galacto-non-2-ulopyranosonate 9-phosphate. Phosphoenolpyruvate + D-Mannose 6-phosphate + H2O <=> 3-Deoxy-D-glycero-D-galacto-non-2-ulopyranosonate 9-phosphate + Orthophosphate (R11439, EC 2.5.1.132). Catalysed by sialic acid synthase: NANS.
3-Deoxy-D-glycero-D-galacto-non-2-ulopyranosonate => CMP-3-deoxy-D-glycero-D-galacto-non-2-ulopyranosonate. CTP + 3-Deoxy-D-glycero-D-galacto-non-2-ulopyranosonate <=> Diphosphate + CMP-3-deoxy-D-glycero-D-galacto-non-2-ulopyranosonate (R11441, EC 2.7.7.92). Catalysed by N-acylneuraminate/3-deoxy-D-glycero-D-galacto-nononate cytidylyltransferase: CMAS.
D-Mannose 1-phosphate <=> GDP-mannose. GTP + D-Mannose 1-phosphate <=> Diphosphate + GDP-mannose (R00885, EC 2.7.7.13). Catalysed by mannose-1-phosphate guanylyltransferase: GMPPA (129080624), GMPPB (129087700).
Ferrocytochrome b5 + N-Acetylneuraminate => Ferricytochrome b5 + N-Glycoloyl-neuraminate. N-Acetylneuraminate + 2 Ferrocytochrome b5 + Oxygen + 2 H+ <=> N-Glycoloyl-neuraminate + 2 Ferricytochrome b5 + H2O (R01803, EC 1.14.18.2). Catalysed by CMP-N-acetylneuraminate monooxygenase: 129063924.
N-Glycoloyl-neuraminate <=> CMP-N-glycoloylneuraminate. CTP + N-Glycoloyl-neuraminate <=> Diphosphate + CMP-N-glycoloylneuraminate (R04215, EC 2.7.7.43). Catalysed by N-acylneuraminate/3-deoxy-D-glycero-D-galacto-nononate cytidylyltransferase: CMAS.
Ferricytochrome b5 => Ferrocytochrome b5. NADH + 2 Ferricytochrome b5 <=> NAD+ + 2 Ferrocytochrome b5 + H+ (R00100, EC 1.6.2.2). Catalysed by cytochrome-b5 reductase: 129067605, CYB5R5 (129070556), 129072921, 129077884, 129078321.
N-Acetylneuraminate => N-Acetyl-D-mannosamine. N-Acetylneuraminate <=> N-Acetyl-D-mannosamine + Pyruvate (R01811, EC 4.1.3.3). Catalysed by N-acetylneuraminate lyase: NPL (129081876).
D-Glucose 1-phosphate <=> UDP-glucose. UTP + D-Glucose 1-phosphate <=> Diphosphate + UDP-glucose (R00289, EC 2.7.7.9). Catalysed by UTP--glucose-1-phosphate uridylyltransferase: UGP2 (129081349).
N-Acetyl-alpha-D-glucosamine 1-phosphate => UDP-N-acetyl-alpha-D-glucosamine. UTP + N-Acetyl-alpha-D-glucosamine 1-phosphate <=> Diphosphate + UDP-N-acetyl-alpha-D-glucosamine (R00416, EC 2.7.7.23). Catalysed by UDP-N-acetylglucosamine/UDP-N-acetylgalactosamine diphosphorylase: UAP1L1 (129079520), UAP1 (129082076).

Modules complete in this genome:
CMP-Neu5Ac/Neu5Gc biosynthesis, animals, UDP-GlcNAc => CMP-Neu5Ac => CMP-Neu5Gc (M00955)
GDP-L-Fuc biosynthesis, GDP-Man => GDP-L-Fuc (M01016)
